Target: Tll2
Organism: Mus musculus (translated from human by orthology)
Evidence: text mining, prediction, high-throughput screens or automatic expansion of pathway diagrams; not curated as such by hand
Identifier: Q9WVM6
Protein name: Tolloid-like protein 2

Text-mined or predicted regulation:
- Transcription factors without a cited paper, each regulates transcription of Tll2: Cbx2, Pou5f1 [ReMap, DoRothEA confidence D]; Cebpa, E2f1, E2f4, Egr1, Esr1, Fos, Foxp1, Mitf, Prdm14, Stat1, Tfap2c [PAZAR, DoRothEA confidence D]; Ctcf [PAZAR, ReMap, DoRothEA confidence B]